Organism: Trifolium pratense
Source: MapMan bin assignment (PLAZA 5.0)

Small subunit (4):
TPR.G32455 TPR.G32462 TPR.G40756 TPR.G40847

MapMan bin: Photosynthesis > calvin cycle > ribulose-1,5-bisphosphat carboxylase/oxygenase (RuBisCo) activity > RuBisCo heterodimer
Identifier: 1.2.1.1
Parent bin: Photosynthesis > calvin cycle > ribulose-1,5-bisphosphat carboxylase/oxygenase (RuBisCo) activity
Child terms with annotated genes: Photosynthesis > calvin cycle > ribulose-1,5-bisphosphat carboxylase/oxygenase (RuBisCo) activity > RuBisCo heterodimer > small subunit (4)
